One subsystem of EMBL GEMs Acidocella aminolytica 101 DSM 11237, a genome-scale metabolic model of Acidocella aminolytica 101 DSM 11237: 11 reactions and 10 genes.
The model file names no subsystems; reactions are grouped by the subsystem or pathway that their identifiers have in BiGG, VMH, KEGG or MetaCyc, so a group may be only a fragment of its pathway.

reaction | equation | compartment | EC | gene rule | PMID
Glucose 6-phosphate dehydrogenase | D-Glucose 6-phosphate + Nicotinamide adenine dinucleotide phosphate <-> 6-phospho-D-glucono-1,5-lactone + H+ + Nicotinamide adenine dinucleotide phosphate - reduced | cytosol | 1.1.1.49 | WP_048879574.1 | -
6-phosphogluconolactonase | 6-phospho-D-glucono-1,5-lactone + H2O -> 6-Phospho-D-gluconate + H+ | cytosol | 3.1.1.31 | WP_048877627.1 or WP_048879577.1 | -
6-phosphogluconate dehydratase | 6-Phospho-D-gluconate -> 2-Dehydro-3-deoxy-D-gluconate 6-phosphate + H2O | cytosol | 4.2.1.12 | WP_048879692.1 | -
2-dehydro-3-deoxy-phosphogluconate aldolase | 2-Dehydro-3-deoxy-D-gluconate 6-phosphate -> Glyceraldehyde 3-phosphate + Pyruvate | cytosol | 4.1.2.55 | WP_048879691.1 | -
Transaldolase | Glyceraldehyde 3-phosphate + Sedoheptulose 7-phosphate <-> D-Erythrose 4-phosphate + D-Fructose 6-phosphate | cytosol | 2.2.1.2 | WP_048879288.1 | -
Transketolase | D-Erythrose 4-phosphate + D-Xylulose 5-phosphate <-> D-Fructose 6-phosphate + Glyceraldehyde 3-phosphate | cytosol | 2.2.1.1 | WP_048879193.1 | -
Transketolase | Alpha-D-Ribose 5-phosphate + D-Xylulose 5-phosphate <-> Glyceraldehyde 3-phosphate + Sedoheptulose 7-phosphate | cytosol | 2.2.1.1 | WP_048879193.1 | -
Glucose 6 phosphate isomerase | D-Glucose 6-phosphate <-> Beta D glucose 6 phosphate | cytosol | 5.3.1.9 | WP_048880292.1 | -
Beta-D-Glucose-6-phosphate NADP+ 1-oxoreductase | Nicotinamide adenine dinucleotide phosphate + Beta D glucose 6 phosphate -> 6-phospho-D-glucono-1,5-lactone + H+ + Nicotinamide adenine dinucleotide phosphate - reduced | cytosol | 1.1.1.49 | WP_048879574.1 | -
Ribose-5-phosphate isomerase | Alpha-D-Ribose 5-phosphate <-> D-Ribulose 5-phosphate | cytosol | 5.3.1.6 | WP_048877814.1 | -
Ribulose 5-phosphate 3-epimerase | D-Ribulose 5-phosphate <-> D-Xylulose 5-phosphate | cytosol | 5.1.3.1 | WP_048877272.1 | -

Subsystem: Pentose phosphate pathway